1-deoxy-D-xylulose 5-phosphate biosynthesis in Bordetella genomosp. 12

Class: Metabolic intermediate biosynthesis. Proteins placed by automatic annotation (unreviewed entries).

Sub-pathway: 1-deoxy-D-xylulose 5-phosphate from D-glyceraldehyde 3-phosphate and pyruvate
Step 1 of 1: 1-deoxy-D-xylulose-5-phosphate synthase (EC 2.2.1.7). Genes: dxs (CAL22_07815, A0A261VLA9)
  D-glyceraldehyde 3-phosphate + pyruvate + H(+) = 1-deoxy-D-xylulose 5-phosphate + CO2 [RHEA:12605]
